Organism: Thalassolituus maritimus. Proteins placed by automatic annotation (unreviewed entries).

Sub-pathway: glutaryl-CoA from L-lysine
Step 6 of 6: dihydrolipoyllysine-residue succinyltransferase (EC 2.3.1.61). Genes: SAMN05421686_103250 (A0A1N7L2Z6)
  N(6)-[(R)-dihydrolipoyl]-L-lysyl-[protein] + succinyl-CoA = N(6)-[(R)-S(8)-succinyldihydrolipoyl]-L-lysyl-[protein] + CoA [RHEA:15213]

Pathway: L-lysine degradation via saccharopine pathway (amino-acid degradation) in Thalassolituus maritimus.
